Ubiquinone and other terpenoid-quinone biosynthesis in Lachnoclostridium sp. SNUG30386 / [Clostridium] sp. CAG:43 (metagenomic species pangenome msp_0346)
Subsystem of Gut microbiome atlas model msp_0346, a genome-scale metabolic model of Lachnoclostridium sp. SNUG30386 / [Clostridium] sp. CAG:43 (metagenomic species pangenome msp_0346). It holds 13 reactions.
The model file names no subsystems; reactions are grouped by the subsystem or pathway that their identifiers have in BiGG, VMH, KEGG or MetaCyc, so a group may be only a fragment of its pathway.

reaction | equation | compartment | EC | gene rule | PMID
L-Tyrosine:2-oxoglutarate aminotransferase | 2-Oxoglutarate + L-Tyrosine ⇌ L-Glutamate + p-hydroxyphenylpyruvate | cytosol | 2.6.1.1, 2.6.1.1, 2.6.1.9, 2.6.1.5, 2.6.1.57, 2.6.1.9 | - | -
2-octaprenyl-6-hydroxyphenol methylase | S-Adenosyl-L-methionine + 2-Octaprenyl-6-hydroxyphenol → S-Adenosyl-homocysteine + H+ + 2-Octaprenyl-6-methoxyphenol | cytosol | 2.1.1.64 | - | -
3-demethylubiquinone-9 3-o-methyltransferase | S-Adenosyl-L-methionine + 2-Octaprenyl-3-methyl-5-hydroxy-6-methoxy-1,4-benzoquinone ⇌ S-Adenosyl-homocysteine + Ubiquinone-8 | cytosol | 2.1.1.64 | - | -
S-adenosyl-L-methionine:3-polyprenylcatechol 1-O-methyltransferase | S-Adenosyl-L-methionine + 3-Polyprenylcatechol ⇌ S-Adenosyl-homocysteine + 2-Polyprenyl-6-methoxyphenol | cytosol | 2.1.1.- | - | -
rxn03397 | S-Adenosyl-L-methionine + 2-Octaprenyl-6-methoxy-1,4-benzoquinone → S-Adenosyl-homocysteine + H+ + 2-Octaprenyl-3-methyl-6-methoxy-1,4-benzoquinone | cytosol | 2.1.1.- | - | -
rxn04674 | S-Adenosyl-L-methionine + Demethylphylloquinone → S-Adenosyl-homocysteine + H+ + Vitamin K1 | cytosol | 2.1.1.- | - | -
rxn05024 | H+ + Succinylbenzoyl-CoA → H2O + 1,4-Dihydroxy-2-naphthoyl-CoA | cytosol | 4.1.3.36 | - | -
rxn05023 | H2O + 1,4-Dihydroxy-2-naphthoyl-CoA → CoA + H+ + 1-4-Dihydroxy-2-naphthoate | cytosol | 3.1.2.- | - | -
s-adenosylmethione:2-demethylmenaquinol methyltransferase | S-Adenosyl-L-methionine + H+ + 2dmmq7 → S-Adenosyl-homocysteine + mql7 | cytosol | 2.1.1.- | - | -
rxn07332 | S-Adenosyl-L-methionine + 2-Methyl-6-phytylquinol → S-Adenosyl-homocysteine + H+ + 2,3-Dimethyl-5-phytylquinol | cytosol | 2.1.1.-, 2.1.1.295 | - | -
2-succinyl-5-enolpyruvyl-6-hydroxy-3-cyclohexene-1-carboxylate | 2-Oxoglutarate + H+ + Isochorismate → CO2 + 2-Succinyl-5-enolpyruvyl-6-hydroxy-3-cyclohexene-1-carboxylate | cytosol | 2.2.1.9 | - | -
2-succinyl-6-hydroxy-2,4-cyclohexadiene-1-carboxylate synthase | 2-Succinyl-5-enolpyruvyl-6-hydroxy-3-cyclohexene-1-carboxylate → Pyruvate + SHCHC | cytosol | 4.2.99.20 | - | -
O-succinylbenzoate-CoA synthase | SHCHC → H2O + Succinylbenzoate | cytosol | 4.2.1.-, 4.2.1.113 | - | -